Transport in Deinococcus puniceus DY1
Subsystem of EMBL GEMs Deinococcus puniceus DY1, a genome-scale metabolic model of Deinococcus puniceus DY1. It holds 55 reactions and 35 genes.
The model file names no subsystems; reactions are grouped by the subsystem or pathway that their identifiers have in BiGG, VMH, KEGG or MetaCyc, so a group may be only a fragment of its pathway.

1. 2 Phosphoglycolate transport inout via proton symport (2PGLYCt6)
   H+ [extracellular space] + 2-Phosphoglycolate [extracellular space] ⇌ 2-Phosphoglycolate [cytosol] + H+ [cytosol]

2. 3  AMP transport inout via proton symport (3AMPt6)
   3'-AMP [extracellular space] + H+ [extracellular space] ⇌ H+ [cytosol] + 3'-AMP [cytosol]

3. 3  CMP transport in via proton symport (3CMPt6)
   3'-cmp [extracellular space] + H+ [extracellular space] ⇌ H+ [cytosol] + 3'-cmp [cytosol]

4. Guanosine 3  phsophate transport inout via proton symport (3GMPt6)
   3'-GMP [extracellular space] + H+ [extracellular space] ⇌ H+ [cytosol] + 3'-GMP [cytosol]

5. 3  UMP transport in via proton symport (3UMPt6)
   3'-UMP [extracellular space] + H+ [extracellular space] ⇌ H+ [cytosol] + 3'-UMP [cytosol]

6. 4 aminobenzoate extracellular to cytosol (ABZtex)
   4-Aminobenzoate [extracellular space] ⇌ 4-Aminobenzoate [cytosol]

7. L-alanine transport via ABC system (ALAabc)
   ATP [cytosol] + H2O [cytosol] + L-Alanine [extracellular space] → ADP [cytosol] + L-Alanine [cytosol] + H+ [cytosol] + Phosphate [cytosol]
   Genes: WP_064014299.1 and WP_064014301.1 and WP_064015062.1 and WP_064015064.1 and WP_082869672.1

8. L asparagine reversible transport via proton symport (ASNt2r)
   L-Asparagine [extracellular space] + H+ [extracellular space] ⇌ L-Asparagine [cytosol] + H+ [cytosol]

9. Butanesulfonate transport via ABC system (BUTSabc)
   ATP [cytosol] + H2O [cytosol] + Butanesulfonate [extracellular space] → ADP [cytosol] + H+ [cytosol] + Phosphate [cytosol] + Butanesulfonate [cytosol]

10. Choline transport via ABC system (CHLabc)
   ATP [cytosol] + H2O [cytosol] + Choline [extracellular space] → ADP [cytosol] + Choline [cytosol] + H+ [cytosol] + Phosphate [cytosol]
   Genes: WP_064013586.1 and WP_064013587.1 and WP_064013588.1 and WP_064013589.1

11. Citrate transport in via Mn complex (CITt11)
   Citrate [extracellular space] + H+ [extracellular space] + Mn2+ [extracellular space] → Citrate [cytosol] + H+ [cytosol] + Mn2+ [cytosol]

12. Citrate transport in via Ni complex (CITt12)
   Citrate [extracellular space] + H+ [extracellular space] + Nickel [extracellular space] → Citrate [cytosol] + H+ [cytosol] + Nickel [cytosol]

13. Citrate transport in via Zn complex (CITt15)
   Citrate [extracellular space] + H+ [extracellular space] + Zinc [extracellular space] → Citrate [cytosol] + H+ [cytosol] + Zinc [cytosol]

14. COAt
   CoA [extracellular space] ⇌ CoA [cytosol]

15. Cobalt (Co+2) transport via diffusion (extracellular to cytoplasm) (COBALTt5)
   Co2+ [cytosol] ⇌ Co2+ [extracellular space]
   Genes: WP_064013854.1

16. Cys Gly transport in via symport (CYSGLYt2ir)
   Cys-Gly [extracellular space] + H+ [extracellular space] → Cys-Gly [cytosol] + H+ [cytosol]

17. Dextrin transport in via proton symport (DEXTRINt2)
   H+ [extracellular space] + Dextrin [extracellular space] → H+ [cytosol] + Dextrin [cytosol]

18. Ethanesulfonate transport via ABC system (ETHSabc)
   ATP [cytosol] + H2O [cytosol] + Ethanesulfonate [extracellular space] → ADP [cytosol] + H+ [cytosol] + Phosphate [cytosol] + Ethanesulfonate [cytosol]

19. D-galactose transport via ABC system (GALabc), EC 3.6.3.17
   ATP [cytosol] + H2O [cytosol] + D-Galactose [extracellular space] → ADP [cytosol] + D-Galactose [cytosol] + H+ [cytosol] + Phosphate [cytosol]
   Genes: WP_064014794.1 and WP_064014795.1 and WP_082869720.1

20. D-glucose transport via ABC system (GLCabc), EC 3.6.3.17
   ATP [cytosol] + H2O [cytosol] + D-Glucose [extracellular space] → ADP [cytosol] + D-Glucose [cytosol] + H+ [cytosol] + Phosphate [cytosol]
   Genes: (WP_064014224.1 and WP_064014357.1 and WP_064014948.1) or (WP_064014794.1 and WP_064014795.1 and WP_082869720.1)

21. L-glutamine transport via ABC system (GLNabc), EC 3.6.3.21
   ATP [cytosol] + H2O [cytosol] + L-Glutamine [extracellular space] → ADP [cytosol] + L-Glutamine [cytosol] + H+ [cytosol] + Phosphate [cytosol]
   Genes: WP_064014191.1 and WP_064014226.1 and WP_064015362.1

22. L-glutamate transport via ABC system (GLUabc), EC 3.6.3.21
   ATP [cytosol] + H2O [cytosol] + L-Glutamate [extracellular space] → ADP [cytosol] + L-Glutamate [cytosol] + H+ [cytosol] + Phosphate [cytosol]
   Genes: WP_064014191.1 and WP_064015486.1

23. Glycine betaine transport via ABC system (GLYBabc)
   ATP [cytosol] + H2O [cytosol] + Glycine betaine [extracellular space] → ADP [cytosol] + Glycine betaine [cytosol] + H+ [cytosol] + Phosphate [cytosol]
   Genes: WP_064013586.1 and WP_064013587.1 and WP_064013588.1 and WP_064013589.1

24. Glycine betaine transport via proton symport, reversible (GLYBt2r)
   Glycine betaine [extracellular space] + H+ [extracellular space] ⇌ Glycine betaine [cytosol] + H+ [cytosol]

25. Hexadecanoate transport via proton symport (HDCAt2pp)
   H+ [periplasm] + Hexadecanoate (n-C16:0) [periplasm] → H+ [cytosol] + Hexadecanoate (n-C16:0) [cytosol]
   Genes: WP_082869795.1

26. Indoleacetaldehyde transport  extracellular (ID3ACALDt)
   Indole 3 acetaldehyde [cytosol] ⇌ Indole 3 acetaldehyde [extracellular space]

27. L-isoleucine transport via ABC system (ILEabc)
   ATP [cytosol] + H2O [cytosol] + L-Isoleucine [extracellular space] → ADP [cytosol] + H+ [cytosol] + L-Isoleucine [cytosol] + Phosphate [cytosol]
   Genes: WP_064014299.1 and WP_064014301.1 and WP_064015062.1 and WP_064015064.1 and WP_082869672.1

28. Inositol transport in via proton symport (INSTt2)
   H+ [extracellular space] + Myo-Inositol [extracellular space] ⇌ H+ [cytosol] + Myo-Inositol [cytosol]
   Genes: WP_064015074.1

29. Isethionate transport via ABC system (ISTNTabc)
   ATP [cytosol] + H2O [cytosol] + Isethionate [extracellular space] → ADP [cytosol] + H+ [cytosol] + Phosphate [cytosol] + Isethionate [cytosol]

30. Potassium transport via uniport (facilitated diffusion) (Kt1)
   Potassium [extracellular space] → Potassium [cytosol]
   Genes: WP_064014266.1

31. Lactose transport via PEP:Pyr PTS (LACpts)
   Phosphoenolpyruvate [cytosol] + Lactose [extracellular space] → Pyruvate [cytosol] + Lactose-6-phosphate [cytosol]

32. L-leucine transport via ABC system (LEUabc)
   ATP [cytosol] + H2O [cytosol] + L-Leucine [extracellular space] → ADP [cytosol] + H+ [cytosol] + L-Leucine [cytosol] + Phosphate [cytosol]
   Genes: WP_064014299.1 and WP_064014301.1 and WP_064015062.1 and WP_064015064.1 and WP_082869672.1

33. L lysine transport out via proton antiport reversible (LYSt3r)
   L-Lysine [cytosol] + H+ [extracellular space] → H+ [cytosol] + L-Lysine [extracellular space]
   Genes: WP_064013754.1

34. Maltose transport via ABC system (MALTabc), EC 3.6.3.19
   ATP [cytosol] + H2O [cytosol] + Maltose [extracellular space] → ADP [cytosol] + H+ [cytosol] + Maltose [cytosol] + Phosphate [cytosol]
   Genes: (WP_064014224.1 and WP_064014357.1 and WP_064014948.1) or (WP_064014794.1 and WP_064014795.1 and WP_082869720.1)

35. MALTHPabc
   ATP [cytosol] + H2O [cytosol] + Maltoheptaose [extracellular space] → ADP [cytosol] + H+ [cytosol] + Maltoheptaose [cytosol] + Phosphate [cytosol]
   Genes: WP_064014224.1 and WP_064014357.1 and WP_064014948.1

36. Maltotriose transport via ABC system (MALTTRabc), EC 3.6.3
   ATP [cytosol] + H2O [cytosol] + Maltotriose [extracellular space] → ADP [cytosol] + H+ [cytosol] + Maltotriose [cytosol] + Phosphate [cytosol]
   Genes: WP_064014794.1 and WP_064014795.1 and WP_082869720.1

37. Melibiose transport via ABC system (import) (MELIBabc)
   ATP [cytosol] + H2O [cytosol] + Melibiose [extracellular space] → ADP [cytosol] + H+ [cytosol] + Melibiose [cytosol] + Phosphate [cytosol]
   Genes: WP_064014794.1 and WP_064014795.1 and WP_082869720.1

38. Magnesium transport via ABC system (MG2abc), EC 3.6.3.2
   ATP [cytosol] + H2O [cytosol] + Magnesium [extracellular space] → ADP [cytosol] + H+ [cytosol] + Magnesium [cytosol] + Phosphate [cytosol]
   Genes: WP_064013832.1

39. Magnesium transport in/out via permease (no H+) (MGt5)
   Magnesium [extracellular space] → Magnesium [cytosol]
   Genes: WP_064013854.1

40. Pdima translocase (PDIMAT)
   Phthiocerol dimycocerosate A (Mtb) [cytosol] → Phthiocerol dimycocerosate A (Mtb) [extracellular space]

41. Phosphate transport via ABC system (PIabc), EC 3.6.3.27
   ATP [cytosol] + H2O [cytosol] + Phosphate [extracellular space] → ADP [cytosol] + H+ [cytosol] + 2 Phosphate [cytosol]
   Genes: WP_064015188.1

42. O Phospho L serine transport in via proton symport (PSER_Lt6)
   H+ [extracellular space] + O-Phospho-L-serine [extracellular space] ⇌ H+ [cytosol] + O-Phospho-L-serine [cytosol]

43. Putrescine transport via ABC system (PTRCabc), EC 3.6.3.31
   ATP [cytosol] + H2O [cytosol] + Putrescine [extracellular space] → ADP [cytosol] + H+ [cytosol] + Phosphate [cytosol] + Putrescine [cytosol]
   Genes: WP_064014243.1 and WP_082869663.1 and WP_082869664.1 and WP_082869665.1

44. Agmatine/putrescine antiporter (periplasm) (AGMPTRCtpp)
   Putrescine [cytosol] + Agmatine [periplasm] ⇌ Agmatine [cytosol] + Putrescine [periplasm]

45. D-ribose transport via ABC system (RIBabc), EC 3.6.3.17
   ATP [cytosol] + H2O [cytosol] + D-Ribose [extracellular space] → ADP [cytosol] + H+ [cytosol] + Phosphate [cytosol] + D-Ribose [cytosol]
   Genes: WP_064014224.1 and WP_064014357.1 and WP_064014948.1

46. Riboflavin transport in via proton symport (RIBFLVt2)
   H+ [extracellular space] + Riboflavin [extracellular space] → H+ [cytosol] + Riboflavin [cytosol]

47. Spermidine transport via ABC system (SPMDabc), EC 3.6.3.31
   ATP [cytosol] + H2O [cytosol] + Spermidine [extracellular space] → ADP [cytosol] + H+ [cytosol] + Phosphate [cytosol] + Spermidine [cytosol]
   Genes: WP_064014243.1 and WP_082869663.1 and WP_082869664.1 and WP_082869665.1

48. Sulfur diffusion (St)
   Sulfur [extracellular space] ⇌ Sulfur [cytosol]
   Genes: none (spontaneous)

49. Sulfoacetate transport via ABC system (SULAabc)
   ATP [cytosol] + H2O [cytosol] + Sulfoacetate [extracellular space] → ADP [cytosol] + H+ [cytosol] + Phosphate [cytosol] + Sulfoacetate [cytosol]

50. Thymine transport inout via proton symport (THMt6)
   H+ [extracellular space] + Thymine [extracellular space] ⇌ H+ [cytosol] + Thymine [cytosol]

51. Trehalose  transport via ABC system (TREabc)
   ATP [cytosol] + H2O [cytosol] + Trehalose [extracellular space] → ADP [cytosol] + H+ [cytosol] + Phosphate [cytosol] + Trehalose [cytosol]
   Genes: WP_064014224.1 and WP_064014357.1 and WP_064014948.1

52. Trehalose transport via PEP:Pyr PTS (TREpts), EC 2.7.1.69
   Phosphoenolpyruvate [cytosol] + Trehalose [extracellular space] → Pyruvate [cytosol] + Alpha,alpha'-Trehalose 6-phosphate [cytosol]

53. Urate permease (URATEt_1)
   H+ [extracellular space] + Urate [extracellular space] ⇌ H+ [cytosol] + Urate [cytosol]

54. L-valine transport via ABC system (VALabc)
   ATP [cytosol] + H2O [cytosol] + L-Valine [extracellular space] → ADP [cytosol] + H+ [cytosol] + Phosphate [cytosol] + L-Valine [cytosol]
   Genes: WP_064014299.1 and WP_064014301.1 and WP_064015062.1 and WP_064015064.1 and WP_082869672.1

55. D-xylose transport via ABC system (XYLabc)
   ATP [cytosol] + H2O [cytosol] + D-Xylose [extracellular space] → ADP [cytosol] + H+ [cytosol] + Phosphate [cytosol] + D-Xylose [cytosol]
   Genes: (WP_064014224.1 and WP_064014357.1 and WP_064014948.1) or (WP_064014988.1 and WP_064014989.1 and WP_064014990.1 and WP_064014991.1 and WP_064015965.1)